Glycerophospholipid metabolism in Lactobacillus coryniformis subsp coryniformis KCTC 3167 DSM 20001
Subsystem of EMBL GEMs Lactobacillus coryniformis subsp coryniformis KCTC 3167 DSM 20001, a genome-scale metabolic model of Lactobacillus coryniformis subsp coryniformis KCTC 3167 DSM 20001. It holds 84 reactions and 8 genes.
The model file names no subsystems; reactions are grouped by the subsystem or pathway that their identifiers have in BiGG, VMH, KEGG or MetaCyc, so a group may be only a fragment of its pathway.

1. 2-acyl-glycerophospho-ethanolamine acyltransferase (n-C14:1) (2AGPEAT141)
   2-Acyl-sn-glycero-3-phosphoethanolamine (n-C14:1) + ATP + Tetradecenoate (n-C14:1) → AMP + Phosphatidylethanolamine (ditetradec-7-enoyl, n-C14:1) + Diphosphate  (cytosol)

2. Acyl-(acyl carrier protein):phosphate acyltransferase (C12:0) (ACPPAT120)
   Dodecanoyl-ACP (n-C12:0ACP) + H+ + Phosphate → Acyl carrier protein + Dodecanoly-phosphate (n-C12:0)  (cytosol)
   Genes: WP_003677258.1

3. Acyl-phosphate:glycerol-3-phosphate acyltransferase (C12:0) (APG3PAT120)
   Dodecanoly-phosphate (n-C12:0) + Glycerol 3-phosphate → 1-dodecanoyl-sn-glycerol 3-phosphate + H+ + Phosphate  (cytosol)
   Genes: WP_010009947.1

4. 1-tetradecanoyl-sn-glycerol 3-phosphate O-acyltransferase (n-C12:0) (AGPAT120), EC 2.3.1.51
   1-dodecanoyl-sn-glycerol 3-phosphate + Dodecanoyl-ACP (n-C12:0ACP) → Acyl carrier protein + 1,2-didodecanoyl-sn-glycerol 3-phosphate  (cytosol)

5. CDP-diacylglycerol synthetase (n-C12:0) (DASYN120), EC 2.7.7.41
   CTP + H+ + 1,2-didodecanoyl-sn-glycerol 3-phosphate → CDP-1,2-didodecanoylglycerol + Diphosphate  (cytosol)
   Genes: WP_003678649.1

6. Phosphatidylserine syntase (n-C12:0) (PSSA120), EC 2.7.8.8
   CDP-1,2-didodecanoylglycerol + L-Serine → CMP + H+ + Phosphatidylserine (didodecanoyl, n-C12:0)  (cytosol)

7. Phosphatidylserine decarboxylase (n-C12:0) (PSD120), EC 4.1.1.65
   H+ + Phosphatidylserine (didodecanoyl, n-C12:0) → CO2 + Phosphatidylethanolamine (didodecanoyl, n-C12:0)  (cytosol)

8. Phosphatidate phosphatase (n-C12:0) (PAPA120)
   H2O + 1,2-didodecanoyl-sn-glycerol 3-phosphate → 1,2-Diacyl-sn-glycerol (didodecanoyl, n-C12:0) + Phosphate  (cytosol)

9. Diacylglycerol kinase (n-C12:0) (DAGK120)
   1,2-Diacyl-sn-glycerol (didodecanoyl, n-C12:0) + ATP → ADP + H+ + 1,2-didodecanoyl-sn-glycerol 3-phosphate  (cytosol)
   Genes: WP_003680215.1

10. Acyl-(acyl carrier protein):phosphate acyltransferase (C14:0) (ACPPAT140)
   H+ + Myristoyl-ACP (n-C14:0ACP) + Phosphate → Acyl carrier protein + Tetradecanoyl-phosphate (n-C14:0)  (cytosol)
   Genes: WP_003677258.1

11. Acyl-phosphate:glycerol-3-phosphate acyltransferase (C14:0) (APG3PAT140)
   Glycerol 3-phosphate + Tetradecanoyl-phosphate (n-C14:0) → 1-tetradecanoyl-sn-glycerol 3-phosphate + H+ + Phosphate  (cytosol)
   Genes: WP_010009947.1

12. 1-tetradecanoyl-sn-glycerol 3-phosphate O-acyltransferase (n-C14:0) (AGPAT140), EC 2.3.1.51
   1-tetradecanoyl-sn-glycerol 3-phosphate + Myristoyl-ACP (n-C14:0ACP) → Acyl carrier protein + 1,2-ditetradecanoyl-sn-glycerol 3-phosphate  (cytosol)

13. CDP-diacylglycerol synthetase (n-C14:0) (DASYN140), EC 2.7.7.41
   CTP + H+ + 1,2-ditetradecanoyl-sn-glycerol 3-phosphate → CDP-1,2-ditetradecanoylglycerol + Diphosphate  (cytosol)
   Genes: WP_003678649.1

14. Phosphatidylserine syntase (n-C14:0) (PSSA140)
   CDP-1,2-ditetradecanoylglycerol + L-Serine → CMP + H+ + Phosphatidylserine (ditetradecanoyl, n-C14:0)  (cytosol)

15. Phosphatidylserine decarboxylase (n-C14:0) (PSD140)
   H+ + Phosphatidylserine (ditetradecanoyl, n-C14:0) → CO2 + Phosphatidylethanolamine (ditetradecanoyl, n-C14:0)  (cytosol)

16. Phosphatidate phosphatase (n-C14:0) (PAPA140)
   H2O + 1,2-ditetradecanoyl-sn-glycerol 3-phosphate → 1,2-Diacyl-sn-glycerol (ditetradecanoyl, n-C14:0) + Phosphate  (cytosol)

17. Diacylglycerol kinase (n-C14:0) (DAGK140)
   1,2-Diacyl-sn-glycerol (ditetradecanoyl, n-C14:0) + ATP → ADP + H+ + 1,2-ditetradecanoyl-sn-glycerol 3-phosphate  (cytosol)
   Genes: WP_003680215.1

18. Acylphosphatase (C14:0) (APH140)
   H2O + Tetradecanoyl-phosphate (n-C14:0) → 2 H+ + Phosphate + Tetradecanoate (n-C14:0)  (cytosol)
   Genes: WP_010011030.1

19. Acyl-(acyl carrier protein):phosphate acyltransferase (C14:1) (ACPPAT141)
   H+ + Phosphate + Cis-tetradec-7-enoyl-[acyl-carrier protein] (n-C14:1) → Acyl carrier protein + Tetradecanoyl-phosphate (n-C14:1)  (cytosol)
   Genes: WP_003677258.1

20. Acyl-phosphate:glycerol-3-phosphate acyltransferase (C14:1) (APG3PAT141)
   Glycerol 3-phosphate + Tetradecanoyl-phosphate (n-C14:1) → 1-tetradec-7-enoyl-sn-glycerol 3-phosphate + H+ + Phosphate  (cytosol)
   Genes: WP_010009947.1

21. 1-tetradec-7-enoyl-sn-glycerol 3-phosphate O-acyltransferase (n-C14:1) (AGPAT141), EC 2.3.1.51
   1-tetradec-7-enoyl-sn-glycerol 3-phosphate + Cis-tetradec-7-enoyl-[acyl-carrier protein] (n-C14:1) → Acyl carrier protein + 1,2-ditetradec-7-enoyl-sn-glycerol 3-phosphate  (cytosol)

22. Phosphatidate phosphatase (n-C14:1) (PAPA141)
   H2O + 1,2-ditetradec-7-enoyl-sn-glycerol 3-phosphate → 1,2-Diacyl-sn-glycerol (ditetradec-7-enoyl, n-C14:1) + Phosphate  (cytosol)

23. Diacylglycerol kinase (n-C14:1) (DAGK141)
   1,2-Diacyl-sn-glycerol (ditetradec-7-enoyl, n-C14:1) + ATP → ADP + H+ + 1,2-ditetradec-7-enoyl-sn-glycerol 3-phosphate  (cytosol)
   Genes: WP_003680215.1

24. Acyl-(acyl carrier protein):phosphate acyltransferase (C16:0) (ACPPAT160)
   H+ + Palmitoyl-ACP (n-C16:0ACP) + Phosphate → Acyl carrier protein + Hexadecanoyl-phosphate (n-C16:0)  (cytosol)
   Genes: WP_003677258.1

25. Acyl-phosphate:glycerol-3-phosphate acyltransferase (C16:0) (APG3PAT160)
   Glycerol 3-phosphate + Hexadecanoyl-phosphate (n-C16:0) → 1-hexadecanoyl-sn-glycerol 3-phosphate + H+ + Phosphate  (cytosol)
   Genes: WP_010009947.1

26. 1-hexadecanoyl-sn-glycerol 3-phosphate O-acyltransferase (n-C16:0) (AGPAT160), EC 2.3.1.51
   1-hexadecanoyl-sn-glycerol 3-phosphate + Palmitoyl-ACP (n-C16:0ACP) → Acyl carrier protein + 1,2-dihexadecanoyl-sn-glycerol 3-phosphate  (cytosol)

27. CDP-diacylglycerol synthetase (n-C16:0) (DASYN160), EC 2.7.7.41
   CTP + H+ + 1,2-dihexadecanoyl-sn-glycerol 3-phosphate → CDP-1,2-dihexadecanoylglycerol + Diphosphate  (cytosol)
   Genes: WP_003678649.1

28. CDPPT160
   CDP-1,2-dihexadecanoylglycerol + Myo-Inositol → CMP + H+ + Phosphatidyl 1D myo inositol  (cytosol)

29. Phosphatidylserine syntase (n-C16:0) (PSSA160), EC 2.7.8.8
   CDP-1,2-dihexadecanoylglycerol + L-Serine → CMP + H+ + Phosphatidylserine (dihexadecanoyl, n-C16:0)  (cytosol)

30. Phosphatidylserine decarboxylase (n-C16:0) (PSD160), EC 4.1.1.65
   H+ + Phosphatidylserine (dihexadecanoyl, n-C16:0) → CO2 + Phosphatidylethanolamine (dihexadecanoyl, n-C16:0)  (cytosol)

31. Acylphosphatase (C16:0) (APH160)
   H2O + Hexadecanoyl-phosphate (n-C16:0) → 2 H+ + Hexadecanoate (n-C16:0) + Phosphate  (cytosol)
   Genes: WP_010011030.1

32. Acyl-(acyl carrier protein):phosphate acyltransferase (C16:1) (ACPPAT161)
   H+ + Cis-hexadec-9-enoyl-[acyl-carrier protein] (n-C16:1) + Phosphate → Acyl carrier protein + Hexadecanoyl-phosphate (n-C16:1)  (cytosol)
   Genes: WP_003677258.1

33. Acylphosphatase (C16:1) (APH161)
   H2O + Hexadecanoyl-phosphate (n-C16:1) → 2 H+ + Hexadecenoate (n-C16:1) + Phosphate  (cytosol)
   Genes: WP_010011030.1

34. 2-acyl-glycerophospho-ethanolamine acyltransferase (n-C16:1) (2AGPEAT161)
   2-Acyl-sn-glycero-3-phosphoethanolamine (n-C16:1) + ATP + Hexadecenoate (n-C16:1) → AMP + Phosphatidylethanolamine (dihexadec-9enoyl, n-C16:1) + Diphosphate  (cytosol)

35. Acyl-(acyl carrier protein):phosphate acyltransferase (C18:0) (ACPPAT180)
   H+ + Octadecanoyl-ACP (n-C18:0ACP) + Phosphate → Acyl carrier protein + Octadecanoyl-phosphate (n-C18:0)  (cytosol)
   Genes: WP_003677258.1

36. Acyl-phosphate:glycerol-3-phosphate acyltransferase (C18:0) (APG3PAT180)
   Glycerol 3-phosphate + Octadecanoyl-phosphate (n-C18:0) → 1-octadecanoyl-sn-glycerol 3-phosphate + H+ + Phosphate  (cytosol)
   Genes: WP_010009947.1

37. 1-octadecanoyl-sn-glycerol 3-phosphate O-acyltransferase (n-C18:0) (AGPAT180), EC 2.3.1.51
   1-octadecanoyl-sn-glycerol 3-phosphate + Octadecanoyl-ACP (n-C18:0ACP) → Acyl carrier protein + 1,2-dioctadecanoyl-sn-glycerol 3-phosphate  (cytosol)

38. CDP-diacylglycerol synthetase (n-C18:0) (DASYN180), EC 2.7.7.41
   CTP + H+ + 1,2-dioctadecanoyl-sn-glycerol 3-phosphate → CDP-1,2-dioctadecanoylglycerol + Diphosphate  (cytosol)
   Genes: WP_003678649.1

39. Phosphatidylserine syntase (n-C18:0) (PSSA180), EC 2.7.8.8
   CDP-1,2-dioctadecanoylglycerol + L-Serine → CMP + H+ + Phosphatidylserine (dioctadecanoyl, n-C18:0)  (cytosol)

40. Phosphatidylserine decarboxylase (n-C18:0) (PSD180), EC 4.1.1.65
   H+ + Phosphatidylserine (dioctadecanoyl, n-C18:0) → CO2 + Phosphatidylethanolamine (dioctadecanoyl, n-C18:0)  (cytosol)

41. Phosphatidate phosphatase (n-C18:0) (PAPA180)
   H2O + 1,2-dioctadecanoyl-sn-glycerol 3-phosphate → 1,2-Diacyl-sn-glycerol (dioctadecanoyl, n-C18:0) + Phosphate  (cytosol)

42. Diacylglycerol kinase (n-C18:0) (DAGK180)
   1,2-Diacyl-sn-glycerol (dioctadecanoyl, n-C18:0) + ATP → ADP + H+ + 1,2-dioctadecanoyl-sn-glycerol 3-phosphate  (cytosol)
   Genes: WP_003680215.1

43. Acyl-(acyl carrier protein):phosphate acyltransferase (C18:1) (ACPPAT181)
   H+ + Cis-octadec-11-enoyl-[acyl-carrier protein] (n-C18:1) + Phosphate → Acyl carrier protein + Octadecanoyl-phosphate (n-C18:1)  (cytosol)
   Genes: WP_003677258.1

44. Acyl-phosphate:glycerol-3-phosphate acyltransferase (C18:1) (APG3PAT181)
   Glycerol 3-phosphate + Octadecanoyl-phosphate (n-C18:1) → 1-octadec-11-enoyl-sn-glycerol 3-phosphate + H+ + Phosphate  (cytosol)
   Genes: WP_010009947.1

45. 1-octadec-7-enoyl-sn-glycerol 3-phosphate O-acyltransferase (n-C18:1) (AGPAT181), EC 2.3.1.51
   1-octadec-11-enoyl-sn-glycerol 3-phosphate + Cis-octadec-11-enoyl-[acyl-carrier protein] (n-C18:1) → Acyl carrier protein + 1,2-dioctadec-11-enoyl-sn-glycerol 3-phosphate  (cytosol)

46. CDP-diacylglycerol synthetase (n-C18:1) (DASYN181), EC 2.7.7.41
   CTP + H+ + 1,2-dioctadec-11-enoyl-sn-glycerol 3-phosphate → CDP-1,2-dioctadec-11-enoylglycerol + Diphosphate  (cytosol)
   Genes: WP_003678649.1

47. Phosphatidylserine syntase (n-C18:1) (PSSA181), EC 2.7.8.8
   CDP-1,2-dioctadec-11-enoylglycerol + L-Serine → CMP + H+ + Phosphatidylserine (dioctadec-11-enoyl, n-C18:1)  (cytosol)

48. Phosphatidylserine decarboxylase (n-C18:1) (PSD181), EC 4.1.1.65
   H+ + Phosphatidylserine (dioctadec-11-enoyl, n-C18:1) → CO2 + Phosphatidylethanolamine (dioctadec-11-enoyl, n-C18:1)  (cytosol)

49. Phosphatidate phosphatase (n-C18:1) (PAPA181)
   H2O + 1,2-dioctadec-11-enoyl-sn-glycerol 3-phosphate → 1,2-Diacyl-sn-glycerol (dioctadec-11-enoyl, n-C18:1) + Phosphate  (cytosol)

50. Diacylglycerol kinase (n-C18:1) (DAGK181)
   1,2-Diacyl-sn-glycerol (dioctadec-11-enoyl, n-C18:1) + ATP → ADP + H+ + 1,2-dioctadec-11-enoyl-sn-glycerol 3-phosphate  (cytosol)
   Genes: WP_003680215.1

51. Acylphosphatase (C18:1) (APH181)
   H2O + Octadecanoyl-phosphate (n-C18:1) → 2 H+ + Octadecenoate (n-C18:1) + Phosphate  (cytosol)
   Genes: WP_010011030.1

52. Diacylglycerol kinase (n-C16:0) (DAGK160), EC 2.7.1.107
   1,2-Diacyl-sn-glycerol (dihexadecanoyl, n-C16:0) + ATP → ADP + H+ + 1,2-dihexadecanoyl-sn-glycerol 3-phosphate  (cytosol)
   Genes: WP_003680215.1

53. Lysophospholipase L2 (2-acylglycerophosphotidate, n-C12:0) (LPLIPAL2A120), EC 3.1.1.5
   2-dodecanoyl-sn-glycerol 3-phosphate + H2O → Dodecanoate (n-C12:0) + Glycerol 3-phosphate + 2 H+  (cytosol)

54. Glycerol-3-phosphate acyltransferase (C12:0) (G3PAT120), EC 2.3.1.15
   Dodecanoyl-ACP (n-C12:0ACP) + Glycerol 3-phosphate → 1-dodecanoyl-sn-glycerol 3-phosphate + Acyl carrier protein  (cytosol)
   Genes: WP_003677258.1

55. Glycerol-3-phosphate acyltransferase (C14:0) (G3PAT140), EC 2.3.1.15
   Glycerol 3-phosphate + Myristoyl-ACP (n-C14:0ACP) → 1-tetradecanoyl-sn-glycerol 3-phosphate + Acyl carrier protein  (cytosol)
   Genes: WP_003677258.1

56. Glycerol-3-phosphate acyltransferase (C16:0) (G3PAT160), EC 2.3.1.15
   Glycerol 3-phosphate + Palmitoyl-ACP (n-C16:0ACP) → 1-hexadecanoyl-sn-glycerol 3-phosphate + Acyl carrier protein  (cytosol)
   Genes: WP_003677258.1 or WP_010009947.1

57. Glycerol-3-phosphate acyltransferase (C18:0) (G3PAT180), EC 2.3.1.15
   Glycerol 3-phosphate + Octadecanoyl-ACP (n-C18:0ACP) → 1-octadecanoyl-sn-glycerol 3-phosphate + Acyl carrier protein  (cytosol)
   Genes: WP_003677258.1 or WP_010009947.1

58. Glycerol-3-phosphate acyltransferase (C18:1) (G3PAT181), EC 2.3.1.15
   Glycerol 3-phosphate + Cis-octadec-11-enoyl-[acyl-carrier protein] (n-C18:1) → 1-octadec-11-enoyl-sn-glycerol 3-phosphate + Acyl carrier protein  (cytosol)
   Genes: WP_003677258.1 or WP_010009947.1

59. Glycerol-3-phosphate dehydrogenase (NAD) (G3PD1), EC 1.1.1.94
   Glycerol 3-phosphate + Nicotinamide adenine dinucleotide ⇌ Dihydroxyacetone phosphate + H+ + Nicotinamide adenine dinucleotide - reduced  (cytosol)
   Genes: WP_010009020.1

60. Glycerol 3 phosphate dehydrogenase  menaquinone 7 (G3PD4)
   Glycerol 3-phosphate + Menaquinone 7 → Dihydroxyacetone phosphate + Menaquinol 7  (cytosol)
   Genes: WP_010011496.1

61. Lysophospholipase L2 (2-acylglycerophosphotidate, n-C14:0) (LPLIPAL2A140), EC 3.1.1.5
   2-tetradecanoyl-sn-glycerol 3-phosphate + H2O → Glycerol 3-phosphate + 2 H+ + Tetradecanoate (n-C14:0)  (cytosol)

62. Lysophospholipase L2 (2-acylglycerophosphotidate, n-C16:0) (LPLIPAL2A160), EC 3.1.1.5
   2-hexadecanoyl-sn-glycerol 3-phosphate + H2O → Glycerol 3-phosphate + 2 H+ + Hexadecanoate (n-C16:0)  (cytosol)

63. Lysophospholipase L2 (2-acylglycerophosphotidate, n-C18:0) (LPLIPAL2A180), EC 3.1.1.5
   2-octadecanoyl-sn-glycerol 3-phosphate + H2O → Glycerol 3-phosphate + 2 H+ + Octadecanoate (n-C18:0)  (cytosol)

64. Lysophospholipase L2 (2-acylglycerophosphotidate, n-C18:1) (LPLIPAL2A181)
   2-octadec-11-enoyl-sn-glycerol 3-phosphate + H2O → Glycerol 3-phosphate + 2 H+ + Octadecenoate (n-C18:1)  (cytosol)

65. Lysophospholipase L2 (2-acylglycerophosphoethanolamine, n-C12:0) (LPLIPAL2E120)
   2-Acyl-sn-glycero-3-phosphoethanolamine (n-C12:0) + H2O → Dodecanoate (n-C12:0) + Sn-Glycero-3-phosphoethanolamine + H+  (cytosol)

66. Glycerophosphodiester phosphodiesterase (Glycerophosphoethanolamine) (GPDDA2), EC 3.1.4.46
   Sn-Glycero-3-phosphoethanolamine + H2O → Ethanolamine + Glycerol 3-phosphate + H+  (cytosol)
   Genes: WP_010009755.1

67. Lysophospholipase L2 (2-acylglycerophosphoethanolamine, n-C14:0) (LPLIPAL2E140)
   2-Acyl-sn-glycero-3-phosphoethanolamine (n-C14:0) + H2O → Sn-Glycero-3-phosphoethanolamine + H+ + Tetradecanoate (n-C14:0)  (cytosol)

68. Lysophospholipase L2 (2-acylglycerophosphoethanolamine, n-C16:0) (LPLIPAL2E160), EC 3.1.1.5
   2-Acyl-sn-glycero-3-phosphoethanolamine (n-C16:0) + H2O → Sn-Glycero-3-phosphoethanolamine + H+ + Hexadecanoate (n-C16:0)  (cytosol)

69. Lysophospholipase L2 (2-acylglycerophosphoethanolamine, n-C18:0) (LPLIPAL2E180), EC 3.1.1.5
   2-Acyl-sn-glycero-3-phosphoethanolamine (n-C18:0) + H2O → Sn-Glycero-3-phosphoethanolamine + H+ + Octadecanoate (n-C18:0)  (cytosol)

70. Lysophospholipase L2 (2-acylglycerophosphoethanolamine, n-C18:1) (LPLIPAL2E181)
   2-Acyl-sn-glycero-3-phosphoethanolamine (n-C18:1) + H2O → Sn-Glycero-3-phosphoethanolamine + H+ + Octadecenoate (n-C18:1)  (cytosol)

71. Phospholipase A1 (phosphatidate, n-C12:0) (periplasm) (PLIPA1A120pp), EC 3.1.1.32
   H2O + 1,2-didodecanoyl-sn-glycerol 3-phosphate → 2-dodecanoyl-sn-glycerol 3-phosphate + Dodecanoate (n-C12:0)  (periplasm)

72. Phospholipase A1 (phosphatidate, n-C14:0) (periplasm) (PLIPA1A140pp), EC 3.1.1.32
   H2O + 1,2-ditetradecanoyl-sn-glycerol 3-phosphate → 2-tetradecanoyl-sn-glycerol 3-phosphate + Tetradecanoate (n-C14:0)  (periplasm)

73. Phospholipase A1 (phosphatidate, n-C16:0) (periplasm) (PLIPA1A160pp), EC 3.1.1.32
   H2O + 1,2-dihexadecanoyl-sn-glycerol 3-phosphate → 2-hexadecanoyl-sn-glycerol 3-phosphate + Hexadecanoate (n-C16:0)  (periplasm)

74. Phospholipase A1 (phosphatidate, n-C18:0) (periplasm) (PLIPA1A180pp), EC 3.1.1.32
   H2O + 1,2-dioctadecanoyl-sn-glycerol 3-phosphate → 2-octadecanoyl-sn-glycerol 3-phosphate + Octadecanoate (n-C18:0)  (periplasm)

75. Phospholipase A1 (phosphatidate, n-C18:1) (periplasm) (PLIPA1A181pp)
   H2O + 1,2-dioctadec-11-enoyl-sn-glycerol 3-phosphate → 2-octadec-11-enoyl-sn-glycerol 3-phosphate + Octadecenoate (n-C18:1)  (periplasm)

76. Phospholipase A1 (phosphatidylethanolamine, n-C12:0) (periplasm) (PLIPA1E120pp)
   H2O + Phosphatidylethanolamine (didodecanoyl, n-C12:0) → 2-Acyl-sn-glycero-3-phosphoethanolamine (n-C12:0) + Dodecanoate (n-C12:0) + H+  (periplasm)

77. Phospholipase A1 (phosphatidylethanolamine, n-C14:0) (periplasm) (PLIPA1E140pp)
   H2O + Phosphatidylethanolamine (ditetradecanoyl, n-C14:0) → 2-Acyl-sn-glycero-3-phosphoethanolamine (n-C14:0) + H+ + Tetradecanoate (n-C14:0)  (periplasm)

78. Phospholipase A1 (phosphatidylethanolamine, n-C14:1) (periplasm) (PLIPA1E141pp)
   H2O + Phosphatidylethanolamine (ditetradec-7-enoyl, n-C14:1) → 2-Acyl-sn-glycero-3-phosphoethanolamine (n-C14:1) + H+ + Tetradecenoate (n-C14:1)  (periplasm)

79. Phospholipase A1 (phosphatidylethanolamine, n-C16:0) (periplasm) (PLIPA1E160pp), EC 3.1.1.32
   H2O + Phosphatidylethanolamine (dihexadecanoyl, n-C16:0) → 2-Acyl-sn-glycero-3-phosphoethanolamine (n-C16:0) + H+ + Hexadecanoate (n-C16:0)  (periplasm)

80. Phospholipase A1 (phosphatidylethanolamine, n-C16:1) (periplasm) (PLIPA1E161pp)
   H2O + Phosphatidylethanolamine (dihexadec-9enoyl, n-C16:1) → 2-Acyl-sn-glycero-3-phosphoethanolamine (n-C16:1) + H+ + Hexadecenoate (n-C16:1)  (periplasm)

81. Phospholipase A1 (phosphatidylethanolamine, n-C18:0) (periplasm) (PLIPA1E180pp), EC 3.1.1.32
   H2O + Phosphatidylethanolamine (dioctadecanoyl, n-C18:0) → 2-Acyl-sn-glycero-3-phosphoethanolamine (n-C18:0) + H+ + Octadecanoate (n-C18:0)  (periplasm)

82. Phospholipase A1 (phosphatidylethanolamine, n-C18:1) (periplasm) (PLIPA1E181pp)
   H2O + Phosphatidylethanolamine (dioctadec-11-enoyl, n-C18:1) → 2-Acyl-sn-glycero-3-phosphoethanolamine (n-C18:1) + H+ + Octadecenoate (n-C18:1)  (periplasm)

83. Phospholipase A2 (phosphatidate, n-C14:1) (periplasm) (PLIPA2A141pp), EC 3.1.1.4
   H2O + 1,2-ditetradec-7-enoyl-sn-glycerol 3-phosphate → 1-tetradec-7-enoyl-sn-glycerol 3-phosphate + H+ + Tetradecenoate (n-C14:1)  (periplasm)

84. Lysophospholipase L1 (2-acylglycerophosphotidate, n-C14:1) (periplasm) (LPLIPAL1A141pp), EC 3.1.1.5
   1-tetradec-7-enoyl-sn-glycerol 3-phosphate + H2O → Glycerol 3-phosphate + H+ + Tetradecenoate (n-C14:1)  (periplasm)